Organism: Miscanthus sinensis
Source: MapMan bin assignment (PLAZA 5.0)

Genes assigned to this bin (2):
- Misin03G283800
- Misin04G307700

MapMan bin: Lipid metabolism > glycerolipid biosynthesis > phosphatidate > endoplasmic reticulum phosphatidate biosynthesis > glycerol-3-phosphate acyltransferase (GPAT9)
Identifier: 5.2.1.2.3
Parent bin: Lipid metabolism > glycerolipid biosynthesis > phosphatidate > endoplasmic reticulum phosphatidate biosynthesis
